One subsystem of ecModel (Yeast-Species-GEMs, ec_Lachancea_thermotolerans_GEM), a genome-scale metabolic model of Lachancea thermotolerans: 121 reactions and 51 genes.

1. 3-methyl-2-oxobutanoate decarboxylase, EC 4.1.1.-, 4.1.1.1, 4.1.1.43, 4.1.1.74
   3-methyl-2-oxobutanoate + H+ => CO2 + isobutyraldehyde  (cytoplasm)
   Genes: C5DGU0_LACTC or C5DI49_LACTC or C5DC94_LACTC

2. aldehyde dehydrogenase (isobutyl alcohol, NADP), EC 1.1.1.2
   H+ + isobutyraldehyde + NADPH => isobutanol + NADP(+)  (cytoplasm)
   Genes: C5DHX8_LACTC

3. aldehyde dehydrogenase (acetaldehyde, NADP), EC 1.2.1.4
   acetaldehyde + H2O + NADP(+) => acetate + 2 H+ + NADPH  (cytoplasm)
   Genes: C5DFX3_LACTC or C5DIF9_LACTC or C5DBR6_LACTC

4. acetyl-CoA synthetase (No1)
   acetate + ATP + CoA + 4.1708e-06 prot_C5DMS2 => acetyl-CoA + AMP + diphosphate  (cytoplasm)
   Genes: C5DMS2_LACTC

5. aldehyde dehydrogenase (indole-3-acetaldehyde, NADP), EC 1.2.1.4
   H2O + indol-3-ylacetaldehyde + NADP(+) => 2 H+ + indole-3-acetate + NADPH  (cytoplasm)
   Genes: C5DFX3_LACTC or C5DIF9_LACTC or C5DBR6_LACTC

6. aldehyde dehydrogenase (isobutyl alcohol, NAD) (arm)
   H+ + isobutyraldehyde + NADH => pmet_r_0182  (cytoplasm)
   Genes: C5DB81_LACTC or C5DNB7_LACTC or C5DB81_LACTC or C5DGI5_LACTC or C5DNB7_LACTC or C5E209_LACTC

7. aldehyde dehydrogenase (isobutyl alcohol, NAD) (No1)
   8.0515e-06 prot_C5DB81 + pmet_r_0182 => isobutanol + NAD  (cytoplasm)
   Genes: C5DB81_LACTC

8. aldehyde dehydrogenase (isobutyl alcohol, NAD) (No2)
   8.0515e-06 prot_C5DNB7 + pmet_r_0182 => isobutanol + NAD  (cytoplasm)
   Genes: C5DNB7_LACTC

9. aldehyde dehydrogenase (isobutyl alcohol, NAD) (No3)
   8.0515e-06 prot_C5DGI5 + pmet_r_0182 => isobutanol + NAD  (cytoplasm)
   Genes: C5DB81_LACTC

10. aldehyde dehydrogenase (isobutyl alcohol, NAD) (No4)
   8.0515e-06 prot_C5E209 + pmet_r_0182 => isobutanol + NAD  (cytoplasm)
   Genes: C5DGI5_LACTC

11. 3-methyl-2-oxopentanoate decarboxylase, EC 4.1.1.-, 4.1.1.1, 4.1.1.43, 4.1.1.74
   (S)-3-methyl-2-oxopentanoate + H+ => 2-methylbutanal + CO2  (cytoplasm)
   Genes: C5DGU0_LACTC or C5DI49_LACTC or C5DC94_LACTC

12. aldehyde dehydrogenase (2-methylbutanol, NADP), EC 1.1.1.-, 1.1.1.2
   2-methylbutanal + H+ + NADPH => 2-methylbutanol + NADP(+)  (cytoplasm)
   Genes: C5DIV7_LACTC or C5DB86_LACTC or C5DB86_LACTC or C5DHX8_LACTC or C5DJF8_LACTC or C5DBL0_LACTC

13. aldehyde dehydrogenase (2-methylbutanol, NAD) (arm)
   2-methylbutanal + H+ + NADH => pmet_r_0166  (cytoplasm)
   Genes: C5DB81_LACTC or C5DNB7_LACTC or C5DB81_LACTC or C5DGI5_LACTC or C5DNB7_LACTC or C5E209_LACTC

14. aldehyde dehydrogenase (2-methylbutanol, NAD) (No1)
   pmet_r_0166 + 8.0515e-06 prot_C5DB81 => 2-methylbutanol + NAD  (cytoplasm)
   Genes: C5DB81_LACTC

15. aldehyde dehydrogenase (2-methylbutanol, NAD) (No2)
   pmet_r_0166 + 8.0515e-06 prot_C5DNB7 => 2-methylbutanol + NAD  (cytoplasm)
   Genes: C5DNB7_LACTC

16. aldehyde dehydrogenase (2-methylbutanol, NAD) (No3)
   pmet_r_0166 + 8.0515e-06 prot_C5DGI5 => 2-methylbutanol + NAD  (cytoplasm)
   Genes: C5DB81_LACTC

17. aldehyde dehydrogenase (2-methylbutanol, NAD) (No4)
   pmet_r_0166 + 8.0515e-06 prot_C5E209 => 2-methylbutanol + NAD  (cytoplasm)
   Genes: C5DGI5_LACTC

18. 4-methyl-2-oxopentanoate decarboxylase, EC 4.1.1.-
   4-methyl-2-oxopentanoate + H+ => 3-methylbutanal + CO2  (cytoplasm)
   Genes: C5DGU0_LACTC or C5DI49_LACTC or C5DC94_LACTC

19. aldehyde dehydrogenase (isoamyl alcohol, NADP), EC 1.1.1.2
   3-methylbutanal + H+ + NADPH => isoamylol + NADP(+)  (cytoplasm)
   Genes: C5DHX8_LACTC

20. aldehyde dehydrogenase (isoamyl alcohol, NAD) (arm)
   3-methylbutanal + H+ + NADH => pmet_r_0179  (cytoplasm)
   Genes: C5DB81_LACTC or C5DNB7_LACTC or C5DB81_LACTC or C5DGI5_LACTC or C5DNB7_LACTC or C5E209_LACTC

21. aldehyde dehydrogenase (isoamyl alcohol, NAD) (No1)
   8.0515e-06 prot_C5DB81 + pmet_r_0179 => isoamylol + NAD  (cytoplasm)
   Genes: C5DB81_LACTC

22. aldehyde dehydrogenase (isoamyl alcohol, NAD) (No2)
   8.0515e-06 prot_C5DNB7 + pmet_r_0179 => isoamylol + NAD  (cytoplasm)
   Genes: C5DNB7_LACTC

23. aldehyde dehydrogenase (isoamyl alcohol, NAD) (No3)
   8.0515e-06 prot_C5DGI5 + pmet_r_0179 => isoamylol + NAD  (cytoplasm)
   Genes: C5DB81_LACTC

24. aldehyde dehydrogenase (isoamyl alcohol, NAD) (No4)
   8.0515e-06 prot_C5E209 + pmet_r_0179 => isoamylol + NAD  (cytoplasm)
   Genes: C5DGI5_LACTC

25. mitochondrial alcohol dehydrogenase, EC 1.1.1.1
   acetaldehyde + H+ + NADH => ethanol + NAD  (mitochondrion)
   Genes: C5DB81_LACTC or C5DNB7_LACTC or C5DB81_LACTC or Lachancea_thermotolerans@Seq_256 or C5DGI5_LACTC or Lachancea_thermotolerans@Seq_418 or C5DNB7_LACTC

26. aldehyde dehydrogenase (2-methylbutanol, NAD), EC 1.1.1.1
   2-methylbutanal + H+ + NADH => 2-methylbutanol + NAD  (mitochondrion)
   Genes: C5DB81_LACTC or C5DNB7_LACTC or C5DB81_LACTC or Lachancea_thermotolerans@Seq_256 or C5DGI5_LACTC or Lachancea_thermotolerans@Seq_418 or C5DNB7_LACTC

27. aldehyde dehydrogenase (2-phenylethanol, NAD), EC 1.1.1.1
   H+ + NADH + phenylacetaldehyde => 2-phenylethanol + NAD  (mitochondrion)
   Genes: C5DB81_LACTC or C5DNB7_LACTC or C5DB81_LACTC or Lachancea_thermotolerans@Seq_256 or C5DGI5_LACTC or Lachancea_thermotolerans@Seq_418 or C5DNB7_LACTC

28. aldehyde dehydrogenase (2-phenylethanol, NADP), EC 1.1.1.2
   H+ + NADPH + phenylacetaldehyde => 2-phenylethanol + NADP(+)  (cytoplasm)
   Genes: C5DHX8_LACTC

29. aldehyde dehydrogenase (3-aminopropanal, NAD), EC 1.2.1.3
   3-aminopropanal + H2O + NAD => beta-alanine + 2 H+ + NADH  (cytoplasm)
   Genes: C5DL38_LACTC or C5DGE1_LACTC or C5DL36_LACTC

30. aldehyde dehydrogenase (acetylaldehyde, NAD), EC 1.2.1.5
   acetaldehyde + H2O + NAD => acetate + 2 H+ + NADH  (mitochondrion)
   Genes: C5DFX3_LACTC or C5DIF9_LACTC or C5DBR6_LACTC

31. acetyl-CoA synthetase (No1)
   acetate [mitochondrion] + ATP [mitochondrion] + CoA [mitochondrion] + 4.1708e-06 prot_C5DMS2 [cytoplasm] => acetyl-CoA [mitochondrion] + AMP [mitochondrion] + diphosphate [mitochondrion]
   Genes: C5DMS2_LACTC

32. aldehyde dehydrogenase (acetylaldehyde, NADP), EC 1.2.1.5
   acetaldehyde + H2O + NADP(+) => acetate + 2 H+ + NADPH  (mitochondrion)
   Genes: C5DFX3_LACTC or C5DIF9_LACTC or C5DBR6_LACTC

33. aldehyde dehydrogenase (indole-3-acetaldehyde, NAD), EC 1.2.1.5
   H2O + indol-3-ylacetaldehyde + NAD => 2 H+ + indole-3-acetate + NADH  (mitochondrion)
   Genes: C5DFX3_LACTC or C5DIF9_LACTC or C5DBR6_LACTC

34. aldehyde dehydrogenase (indole-3-acetaldehyde, NADP), EC 1.2.1.5
   H2O + indol-3-ylacetaldehyde + NADP(+) => 2 H+ + indole-3-acetate + NADPH  (mitochondrion)
   Genes: C5DFX3_LACTC or C5DIF9_LACTC or C5DBR6_LACTC

35. aldehyde dehydrogenase (isoamyl alcohol, NAD), EC 1.1.1.1
   3-methylbutanal + H+ + NADH => isoamylol + NAD  (mitochondrion)
   Genes: C5DB81_LACTC or C5DNB7_LACTC or C5DB81_LACTC or Lachancea_thermotolerans@Seq_256 or C5DGI5_LACTC or Lachancea_thermotolerans@Seq_418 or C5DNB7_LACTC

36. aldehyde dehydrogenase (isobutyl alcohol, NAD), EC 1.1.1.1
   H+ + isobutyraldehyde + NADH => isobutanol + NAD  (mitochondrion)
   Genes: C5DB81_LACTC or C5DNB7_LACTC or C5DB81_LACTC or Lachancea_thermotolerans@Seq_256 or C5DGI5_LACTC or Lachancea_thermotolerans@Seq_418 or C5DNB7_LACTC

37. aldehyde dehydrogenase (phenylacetaldehyde, NAD), EC 1.2.1.3
   H2O + NAD + phenylacetaldehyde => 2 H+ + NADH + phenylacetic acid  (cytoplasm)
   Genes: C5DL38_LACTC or C5DL36_LACTC

38. aldehyde dehydrogenase (tryptophol, NAD), EC 1.1.1.1
   H+ + indol-3-ylacetaldehyde + NADH => NAD + tryptophol  (mitochondrion)
   Genes: C5DB81_LACTC or C5DNB7_LACTC or C5DB81_LACTC or Lachancea_thermotolerans@Seq_256 or C5DGI5_LACTC or Lachancea_thermotolerans@Seq_418 or C5DNB7_LACTC

39. Aminobutyraldehyde dehydrogenase, EC 1.2.1.5
   4-aminobutanal + H2O + NAD => gamma-aminobutyrate + 2 H+ + NADH  (mitochondrion)
   Genes: C5DFX3_LACTC or C5DIF9_LACTC or C5DBR6_LACTC

40. indole-3-pyruvate decarboxylase, EC 4.1.1.-, 4.1.1.1, 4.1.1.43, 4.1.1.74
   H+ + indole-3-pyruvate => CO2 + indol-3-ylacetaldehyde  (cytoplasm)
   Genes: C5DGU0_LACTC or C5DI49_LACTC or C5DC94_LACTC

41. aldehyde dehydrogenase (tryptophol, NAD) (arm)
   H+ + indol-3-ylacetaldehyde + NADH => pmet_r_0186  (cytoplasm)
   Genes: C5DB81_LACTC or C5DNB7_LACTC or C5DB81_LACTC or C5DGI5_LACTC or C5DNB7_LACTC or C5E209_LACTC

42. aldehyde dehydrogenase (tryptophol, NAD) (No1)
   8.0515e-06 prot_C5DB81 + pmet_r_0186 => NAD + tryptophol  (cytoplasm)
   Genes: C5DB81_LACTC

43. aldehyde dehydrogenase (tryptophol, NAD) (No2)
   8.0515e-06 prot_C5DNB7 + pmet_r_0186 => NAD + tryptophol  (cytoplasm)
   Genes: C5DNB7_LACTC

44. aldehyde dehydrogenase (tryptophol, NAD) (No3)
   8.0515e-06 prot_C5DGI5 + pmet_r_0186 => NAD + tryptophol  (cytoplasm)
   Genes: C5DB81_LACTC

45. aldehyde dehydrogenase (tryptophol, NAD) (No4)
   8.0515e-06 prot_C5E209 + pmet_r_0186 => NAD + tryptophol  (cytoplasm)
   Genes: C5DGI5_LACTC

46. phosphoenolpyruvate carboxykinase, EC 4.1.1.49
   ATP + oxaloacetate => ADP + CO2 + phosphoenolpyruvate  (cytoplasm)
   Genes: C5DH29_LACTC

47. enolase (reversible), EC 4.2.1.11
   H2O + phosphoenolpyruvate => 2-phospho-D-glyceric acid  (cytoplasm)
   Genes: C5DD60_LACTC

48. enolase, EC 4.2.1.11
   2-phospho-D-glyceric acid => H2O + phosphoenolpyruvate  (cytoplasm)
   Genes: C5DD60_LACTC

49. pyruvate kinase (No1)
   ADP + H+ + phosphoenolpyruvate + 1.1973e-06 prot_C5DG09 => ATP + pyruvate  (cytoplasm)
   Genes: C5DG09_LACTC

50. pyruvate decarboxylase, EC 4.1.1.-, 4.1.1.1, 4.1.1.43, 4.1.1.74
   H+ + pyruvate => acetaldehyde + CO2  (cytoplasm)
   Genes: C5DGU0_LACTC or C5DI49_LACTC or C5DC94_LACTC

51. acetaldehyde condensation, EC 4.1.1.-, 4.1.1.1, 4.1.1.43, 4.1.1.74
   2 acetaldehyde => (R)-acetoin  (cytoplasm)
   Genes: C5DGU0_LACTC or C5DI49_LACTC or C5DC94_LACTC

52. pyruvate decarboxylase (acetoin-forming), EC 4.1.1.-, 4.1.1.1, 4.1.1.43, 4.1.1.74
   acetaldehyde + H+ + pyruvate => (R)-acetoin + CO2  (cytoplasm)
   Genes: C5DGU0_LACTC or C5DI49_LACTC or C5DC94_LACTC

53. alcohol dehydrogenase, (acetaldehyde to ethanol), EC 1.1.1.1
   acetaldehyde + H+ + NADH => ethanol + NAD  (cytoplasm)
   Genes: C5DB81_LACTC or C5DNB7_LACTC or C5DB81_LACTC or C5DGI5_LACTC or C5DNB7_LACTC

54. alcohol dehydrogenase (ethanol to acetaldehyde), EC 1.1.1.1
   ethanol + NAD => acetaldehyde + H+ + NADH  (cytoplasm)
   Genes: C5DB81_LACTC or C5DNB7_LACTC or C5DB81_LACTC or C5DGI5_LACTC or C5DNB7_LACTC

55. acetaldehyde dehydrogenase, EC 1.2.1.3
   acetaldehyde + H2O + NAD => acetate + H+ + NADH  (cytoplasm)
   Genes: C5DL38_LACTC or C5DGE1_LACTC or C5DFX3_LACTC or C5DIF9_LACTC or C5DBR6_LACTC or C5DL36_LACTC

56. phosphoglycerate mutase (reversible) (arm)
   2-phospho-D-glyceric acid => pmet_r_0893_REV  (cytoplasm)
   Genes: C5DF76_LACTC or C5DMB1_LACTC

57. phosphoglycerate mutase (reversible) (No1)
   5.2411e-07 prot_C5DF76 + pmet_r_0893_REV => 3-phosphonato-D-glycerate(3-)  (cytoplasm)
   Genes: C5DF76_LACTC

58. phosphoglycerate mutase (arm)
   3-phosphonato-D-glycerate(3-) => pmet_r_0893  (cytoplasm)
   Genes: C5DF76_LACTC or C5DMB1_LACTC

59. phosphoglycerate mutase (No1)
   pmet_r_0893 + 5.2411e-07 prot_C5DF76 => 2-phospho-D-glyceric acid  (cytoplasm)
   Genes: C5DF76_LACTC

60. phosphoglycerate mutase (No2)
   5.2411e-07 prot_C5DMB1 + pmet_r_0893 => 2-phospho-D-glyceric acid  (cytoplasm)
   Genes: C5DMB1_LACTC

61. phosphoglycerate kinase (reversible) (No1)
   3-phosphonato-D-glycerate(3-) + ATP + 7.8468e-07 prot_C5E3H6 => 1,3-bisphospho-D-glycerate + ADP  (cytoplasm)
   Genes: C5E3H6_LACTC

62. diphosphoglyceromutase (No1)
   1,3-bisphospho-D-glycerate + 5.2411e-07 prot_C5DMB1 => 2,3-bisphospho-D-glyceric acid + H+  (cytoplasm)
   Genes: C5DMB1_LACTC

63. diphosphoglyceromutase (reversible) (No1)
   2,3-bisphospho-D-glyceric acid + H+ + 5.2411e-07 prot_C5DMB1 => 1,3-bisphospho-D-glycerate  (cytoplasm)
   Genes: C5DMB1_LACTC

64. phosphoglycerate kinase (No1)
   1,3-bisphospho-D-glycerate + ADP + 2.8842e-07 prot_C5E3H6 => 3-phosphonato-D-glycerate(3-) + ATP  (cytoplasm)
   Genes: C5E3H6_LACTC

65. glyceraldehyde-3-phosphate dehydrogenase (reversible) (No1)
   1,3-bisphospho-D-glycerate + H+ + NADH + 3.7742e-06 prot_C5DNB9 => glyceraldehyde 3-phosphate + NAD + phosphate  (cytoplasm)
   Genes: C5DNB9_LACTC

66. glyceraldehyde-3-phosphate dehydrogenase (No1)
   glyceraldehyde 3-phosphate + NAD + phosphate + 9.5785e-06 prot_C5DNB9 => 1,3-bisphospho-D-glycerate + H+ + NADH  (cytoplasm)
   Genes: C5DNB9_LACTC

67. fructose-bisphosphate aldolase (reversible) (No1)
   dihydroxyacetone phosphate + glyceraldehyde 3-phosphate + 0.13889 prot_C5DGT9 => D-fructose 1,6-bisphosphate  (cytoplasm)
   Genes: C5DGT9_LACTC

68. fructose-bisphosphatase, EC 3.1.3.11
   D-fructose 1,6-bisphosphate + H2O => D-fructose 6-phosphate + phosphate  (cytoplasm)
   Genes: C5DFB7_LACTC

69. phosphofructokinase (arm)
   ATP + D-fructose 6-phosphate => pmet_r_0886  (cytoplasm)
   Genes: C5DCN7_LACTC or C5DBW5_LACTC

70. phosphofructokinase (No1)
   pmet_r_0886 + 7.7809e-07 prot_C5DCN7 => ADP + D-fructose 1,6-bisphosphate + H+  (cytoplasm)
   Genes: C5DCN7_LACTC

71. fructose-bisphosphate aldolase (No1)
   D-fructose 1,6-bisphosphate + 4.3066e-06 prot_C5DGT9 => dihydroxyacetone phosphate + glyceraldehyde 3-phosphate  (cytoplasm)
   Genes: C5DGT9_LACTC

72. triose-phosphate isomerase (No1)
   dihydroxyacetone phosphate + 5.5556e-07 prot_C5DDZ8 => glyceraldehyde 3-phosphate  (cytoplasm)
   Genes: C5DDZ8_LACTC

73. triose-phosphate isomerase (reversible) (No1)
   glyceraldehyde 3-phosphate + 1.6633e-08 prot_C5DDZ8 => dihydroxyacetone phosphate  (cytoplasm)
   Genes: C5DDZ8_LACTC

74. D-fructose 1-phosphate D-glyceraldehyde-3-phosphate-lyase (reversible) (No1)
   D-glyceraldehyde + dihydroxyacetone phosphate + 0.13889 prot_C5DGT9 => D-fructose 1-phosphate  (cytoplasm)
   Genes: C5DGT9_LACTC

75. D-fructose 1-phosphate D-glyceraldehyde-3-phosphate-lyase (No1)
   D-fructose 1-phosphate + 4.5687e-05 prot_C5DGT9 => D-glyceraldehyde + dihydroxyacetone phosphate  (cytoplasm)
   Genes: C5DGT9_LACTC

76. sedoheptulose 1,7-bisphosphate D-glyceraldehyde-3-phosphate-lyase (reversible) (No1)
   D-erythrose 4-phosphate + dihydroxyacetone phosphate + 0.13889 prot_C5DGT9 => sedoheptulose 1,7-bisphosphate  (cytoplasm)
   Genes: C5DGT9_LACTC

77. sedoheptulose bisphosphatase, EC 3.1.3.37
   sedoheptulose 1,7-bisphosphate => phosphate + sedoheptulose 7-phosphate  (cytoplasm)
   Genes: C5DKP1_LACTC

78. phosphofructokinase (s7p) (arm)
   ATP + sedoheptulose 7-phosphate => pmet_r_0887  (cytoplasm)
   Genes: C5DCN7_LACTC or C5DBW5_LACTC

79. phosphofructokinase (s7p) (No1)
   7.7809e-07 prot_C5DCN7 + pmet_r_0887 => ADP + H+ + sedoheptulose 1,7-bisphosphate  (cytoplasm)
   Genes: C5DCN7_LACTC

80. sedoheptulose 1,7-bisphosphate D-glyceraldehyde-3-phosphate-lyase (No1)
   sedoheptulose 1,7-bisphosphate + 0.092593 prot_C5DGT9 => D-erythrose 4-phosphate + dihydroxyacetone phosphate  (cytoplasm)
   Genes: C5DGT9_LACTC

81. phosphofructokinase (s7p) (No2)
   7.7809e-07 prot_C5DBW5 + pmet_r_0887 => ADP + H+ + sedoheptulose 1,7-bisphosphate  (cytoplasm)
   Genes: C5DBW5_LACTC

82. phosphofructokinase (No2)
   pmet_r_0886 + 7.7809e-07 prot_C5DBW5 => ADP + D-fructose 1,6-bisphosphate + H+  (cytoplasm)
   Genes: C5DBW5_LACTC

83. glucose-6-phosphate isomerase (reversible) (No1)
   D-fructose 6-phosphate + 4.2735e-07 prot_C5DII0 => D-glucose 6-phosphate  (cytoplasm)
   Genes: C5DII0_LACTC

84. phosphoglucomutase, EC 5.4.2.2
   D-glucose 6-phosphate => D-glucose 1-phosphate  (cytoplasm)
   Genes: C5DGF0_LACTC

85. phosphoglucomutase (reversible), EC 5.4.2.2
   D-glucose 1-phosphate => D-glucose 6-phosphate  (cytoplasm)
   Genes: C5DGF0_LACTC

86. glucose-6-phosphate isomerase (No1)
   D-glucose 6-phosphate + 2.7778e-07 prot_C5DII0 => D-fructose 6-phosphate  (cytoplasm)
   Genes: C5DII0_LACTC

87. phosphoglycerate mutase (reversible) (No2)
   5.2411e-07 prot_C5DMB1 + pmet_r_0893_REV => 3-phosphonato-D-glycerate(3-)  (cytoplasm)
   Genes: C5DMB1_LACTC

88. acetyl-CoA synthetase nuclear (No1)
   acetate [nucleus] + ATP [nucleus] + CoA [nucleus] + 4.1708e-06 prot_C5DMS2 [cytoplasm] => acetyl-CoA [nucleus] + AMP [nucleus] + diphosphate [nucleus]
   Genes: C5DMS2_LACTC

89. aldehyde dehydrogenase (2-phenylethanol, NAD) (arm)
   H+ + NADH + phenylacetaldehyde => pmet_r_0169  (cytoplasm)
   Genes: C5DB81_LACTC or C5DNB7_LACTC or C5DB81_LACTC or C5DGI5_LACTC or C5DNB7_LACTC or C5E209_LACTC

90. aldehyde dehydrogenase (2-phenylethanol, NAD) (No1)
   8.0515e-06 prot_C5DB81 + pmet_r_0169 => 2-phenylethanol + NAD  (cytoplasm)
   Genes: C5DB81_LACTC

91. aldehyde dehydrogenase (2-phenylethanol, NAD) (No2)
   8.0515e-06 prot_C5DNB7 + pmet_r_0169 => 2-phenylethanol + NAD  (cytoplasm)
   Genes: C5DNB7_LACTC

92. aldehyde dehydrogenase (2-phenylethanol, NAD) (No3)
   8.0515e-06 prot_C5DGI5 + pmet_r_0169 => 2-phenylethanol + NAD  (cytoplasm)
   Genes: C5DB81_LACTC

93. aldehyde dehydrogenase (2-phenylethanol, NAD) (No4)
   8.0515e-06 prot_C5E209 + pmet_r_0169 => 2-phenylethanol + NAD  (cytoplasm)
   Genes: C5DGI5_LACTC

94. formaldehyde dehydrogenase (No1)
   formaldehyde + glutathione + NAD + 3.1458e-06 prot_C5E209 => H+ + NADH + S-formylglutathione  (cytoplasm)
   Genes: C5E209_LACTC

95. glycine cleavage system (No1)
   L-glycine [mitochondrion] + NAD [mitochondrion] + THF [mitochondrion] + 3.0899e-07 prot_C5DBI9 [cytoplasm] + 3.0899e-07 prot_C5DEC3 [cytoplasm] + 3.0899e-07 prot_C5DFY8 [cytoplasm] + 3.0899e-07 prot_C5E278 [cytoplasm] => 5,10-methylenetetrahydrofolate [mitochondrion] + ammonium [mitochondrion] + CO2 [mitochondrion] + NADH [mitochondrion]
   Genes: C5DFY8_LACTC and C5DEC3_LACTC and C5DBI9_LACTC and C5E278_LACTC

96. hexokinase (D-fructose:ATP) (arm)
   ATP + D-fructose => pmet_r_0533  (cytoplasm)
   Genes: C5DFN3_LACTC or C5DLG0_LACTC

97. hexokinase (D-fructose:ATP) (No1)
   pmet_r_0533 + 4.9781e-06 prot_C5DFN3 => ADP + D-fructose 6-phosphate + H+  (cytoplasm)
   Genes: C5DFN3_LACTC

98. hexokinase (D-fructose:ATP) (No2)
   pmet_r_0533 + 4.9781e-06 prot_C5DLG0 => ADP + D-fructose 6-phosphate + H+  (cytoplasm)
   Genes: C5DLG0_LACTC

99. hexokinase (D-glucose:ATP) (arm)
   ATP + D-glucose => pmet_r_0534  (cytoplasm)
   Genes: C5DFN3_LACTC or C5DK21_LACTC or C5DLG0_LACTC

100. hexokinase (D-glucose:ATP) (No1)
   4.9781e-06 prot_C5DFN3 + pmet_r_0534 => ADP + D-glucose 6-phosphate + H+  (cytoplasm)
   Genes: C5DFN3_LACTC

101. hexokinase (D-glucose:ATP) (No2)
   pmet_r_0534 + 4.9781e-06 prot_C5DK21 => ADP + D-glucose 6-phosphate + H+  (cytoplasm)
   Genes: C5DK21_LACTC

102. hexokinase (D-glucose:ATP) (No3)
   4.9781e-06 prot_C5DLG0 + pmet_r_0534 => ADP + D-glucose 6-phosphate + H+  (cytoplasm)
   Genes: C5DLG0_LACTC

103. hexokinase (D-mannose:ATP) (arm)
   ATP + D-mannose => pmet_r_0535  (cytoplasm)
   Genes: C5DFN3_LACTC or C5DLG0_LACTC

104. hexokinase (D-mannose:ATP) (No1)
   4.9781e-06 prot_C5DFN3 + pmet_r_0535 => ADP + D-mannose 6-phosphate + H+  (cytoplasm)
   Genes: C5DFN3_LACTC

105. hexokinase (D-mannose:ATP) (No2)
   4.9781e-06 prot_C5DLG0 + pmet_r_0535 => ADP + D-mannose 6-phosphate + H+  (cytoplasm)
   Genes: C5DLG0_LACTC

106. pyruvate dehydrogenase (No1)
   CoA [mitochondrion] + NAD [mitochondrion] + pyruvate [mitochondrion] + 3.9739e-06 prot_C5DBI9 [cytoplasm] + 3.9739e-06 prot_C5DCC4 [cytoplasm] + 3.9739e-06 prot_C5DMH5 [cytoplasm] + 3.9739e-06 prot_C5DN45 [cytoplasm] + 3.9739e-06 prot_C5E2N9 [cytoplasm] => acetyl-CoA [mitochondrion] + CO2 [mitochondrion] + NADH [mitochondrion]
   Genes: C5E2N9_LACTC and C5DN45_LACTC and C5DBI9_LACTC and C5DCC4_LACTC and C5DMH5_LACTC

107. tetrahydrofolate aminomethyltransferase (No1)
   5,10-methenyl-THF [mitochondrion] + H2O [mitochondrion] + 3.0899e-07 prot_C5DBI9 [cytoplasm] + 3.0899e-07 prot_C5DEC3 [cytoplasm] + 3.0899e-07 prot_C5DFY8 [cytoplasm] + 3.0899e-07 prot_C5E278 [cytoplasm] => 5-formyltetrahydrofolic acid [mitochondrion] + H+ [mitochondrion]
   Genes: C5DFY8_LACTC and C5DEC3_LACTC and C5DBI9_LACTC and C5E278_LACTC

108. phosphopentomutase, EC 5.4.2.2, 5.4.2.7
   alpha-D-ribose 1-phosphate(2-) => ribose-5-phosphate  (cytoplasm)
   Genes: C5DGF0_LACTC or C5DDU5_LACTC

109. phosphopentomutase (reversible), EC 5.4.2.2, 5.4.2.7
   ribose-5-phosphate => alpha-D-ribose 1-phosphate(2-)  (cytoplasm)
   Genes: C5DGF0_LACTC or C5DDU5_LACTC

110. UDPglucose 4-epimerase, EC 5.1.3.2, 5.1.3.3
   UDP-D-glucose => UDP-D-galactose  (cytoplasm)
   Genes: C5DBE6_LACTC

111. UDPglucose 4-epimerase (reversible), EC 5.1.3.2, 5.1.3.3
   UDP-D-galactose => UDP-D-glucose  (cytoplasm)
   Genes: C5DBE6_LACTC

112. glycine-cleavage complex (lipoamide) (No1)
   H+ [mitochondrion] + L-glycine [mitochondrion] + lipoamide [mitochondrion] + 4.2801e-07 prot_C5DBI9 [cytoplasm] + 4.2801e-07 prot_C5DEC3 [cytoplasm] + 4.2801e-07 prot_C5DFY8 [cytoplasm] + 4.2801e-07 prot_C5E278 [cytoplasm] => CO2 [mitochondrion] + S(8)-aminomethyldihydrolipoamide [mitochondrion]
   Genes: C5DFY8_LACTC and C5DEC3_LACTC and C5DBI9_LACTC and C5E278_LACTC

113. glycine-cleavage system (lipoamide) (No1)
   S(8)-aminomethyldihydrolipoamide [mitochondrion] + THF [mitochondrion] + 3.0899e-07 prot_C5DBI9 [cytoplasm] + 3.0899e-07 prot_C5DEC3 [cytoplasm] + 3.0899e-07 prot_C5DFY8 [cytoplasm] + 3.0899e-07 prot_C5E278 [cytoplasm] => 5,10-methylenetetrahydrofolate [mitochondrion] + ammonium [mitochondrion] + dihydrolipoamide [mitochondrion]
   Genes: C5DFY8_LACTC and C5DEC3_LACTC and C5DBI9_LACTC and C5E278_LACTC

114. glycine-cleavage complex (lipoamide) (arm)
   dihydrolipoamide + NAD => pmet_r_0505  (mitochondrion)
   Genes: (C5DFY8_LACTC and C5DEC3_LACTC and C5DBI9_LACTC and C5E278_LACTC) or (C5DMW4_LACTC and C5DBI9_LACTC and C5DMI7_LACTC)

115. glycine-cleavage complex (lipoamide) (No1)
   3.0899e-07 prot_C5DBI9 [cytoplasm] + 3.0899e-07 prot_C5DEC3 [cytoplasm] + 3.0899e-07 prot_C5DFY8 [cytoplasm] + 3.0899e-07 prot_C5E278 [cytoplasm] + pmet_r_0505 [mitochondrion] => H+ [mitochondrion] + lipoamide [mitochondrion] + NADH [mitochondrion]
   Genes: C5DFY8_LACTC and C5DEC3_LACTC and C5DBI9_LACTC and C5E278_LACTC

116. oxoglutarate dehydrogenase (lipoamide) (No1)
   2-oxoglutarate [mitochondrion] + H+ [mitochondrion] + lipoamide [mitochondrion] + 4.2801e-07 prot_C5DBI9 [cytoplasm] + 4.2801e-07 prot_C5DMI7 [cytoplasm] + 4.2801e-07 prot_C5DMW4 [cytoplasm] => CO2 [mitochondrion] + S(8)-succinyldihydrolipoamide [mitochondrion]
   Genes: C5DMW4_LACTC and C5DBI9_LACTC and C5DMI7_LACTC

117. oxoglutarate dehydrogenase (dihydrolipoamide S-succinyltransferase) (No1)
   CoA [mitochondrion] + S(8)-succinyldihydrolipoamide [mitochondrion] + 3.0899e-07 prot_C5DBI9 [cytoplasm] + 3.0899e-07 prot_C5DMI7 [cytoplasm] + 3.0899e-07 prot_C5DMW4 [cytoplasm] => dihydrolipoamide [mitochondrion] + succinyl-CoA [mitochondrion]
   Genes: C5DMW4_LACTC and C5DBI9_LACTC and C5DMI7_LACTC

118. glycine-cleavage complex (lipoamide) (No2)
   3.0899e-07 prot_C5DBI9 [cytoplasm] + pmet_r_0505 [mitochondrion] + 3.0899e-07 prot_C5DMI7 [cytoplasm] + 3.0899e-07 prot_C5DMW4 [cytoplasm] => H+ [mitochondrion] + lipoamide [mitochondrion] + NADH [mitochondrion]
   Genes: C5DMW4_LACTC and C5DBI9_LACTC and C5DMI7_LACTC

119. glycine-cleavage complex (lipoylprotein) (No1)
   H+ [mitochondrion] + L-glycine [mitochondrion] + lipoylprotein [mitochondrion] + 3.0899e-07 prot_C5DBI9 [cytoplasm] + 3.0899e-07 prot_C5DEC3 [cytoplasm] + 3.0899e-07 prot_C5DFY8 [cytoplasm] + 3.0899e-07 prot_C5E278 [cytoplasm] => CO2 [mitochondrion] + S(8)-aminomethyldihydrolipoylprotein [mitochondrion]
   Genes: C5DFY8_LACTC and C5DEC3_LACTC and C5DBI9_LACTC and C5E278_LACTC

120. glycine-cleavage complex (lipoylprotein) (No1)
   S(8)-aminomethyldihydrolipoylprotein [mitochondrion] + THF [mitochondrion] + 3.0899e-07 prot_C5DBI9 [cytoplasm] + 3.0899e-07 prot_C5DEC3 [cytoplasm] + 3.0899e-07 prot_C5DFY8 [cytoplasm] + 3.0899e-07 prot_C5E278 [cytoplasm] => 5,10-methylenetetrahydrofolate [mitochondrion] + ammonium [mitochondrion] + dihydrolipoylprotein [mitochondrion]
   Genes: C5DFY8_LACTC and C5DEC3_LACTC and C5DBI9_LACTC and C5E278_LACTC

121. glycine-cleavage complex (lipoylprotein) (No1)
   dihydrolipoylprotein [mitochondrion] + NAD [mitochondrion] + 3.0899e-07 prot_C5DBI9 [cytoplasm] + 3.0899e-07 prot_C5DEC3 [cytoplasm] + 3.0899e-07 prot_C5DFY8 [cytoplasm] + 3.0899e-07 prot_C5E278 [cytoplasm] => H+ [mitochondrion] + lipoylprotein [mitochondrion] + NADH [mitochondrion]
   Genes: C5DFY8_LACTC and C5DEC3_LACTC and C5DBI9_LACTC and C5E278_LACTC

Subsystem: Glycolysis